DTTP biosynthesis in Polaribacter haliotis

Class: Pyrimidine metabolism. Proteins placed by automatic annotation (unreviewed entries).

Member: thymidylate synthase (EC 2.1.1.45). Genes: thyA (H9I45_13320, A0A7L8AE99)
  dUMP + (6R)-5,10-methylene-5,6,7,8-tetrahydrofolate = 7,8-dihydrofolate + dTMP [RHEA:12104]
